MapMan bin: Cytoskeleton organisation > microfilament network > actin-membrane compartment interaction > NET-type actin-membrane nexus protein families > actin-binding protein (NET2)
Species: Aegilops tauschii
Database: MapMan bin assignment (PLAZA 5.0)
Identifier: 20.2.5.1.2
Parent bin: Cytoskeleton organisation > microfilament network > actin-membrane compartment interaction > NET-type actin-membrane nexus protein families

Genes assigned to this bin (3):
- AET3Gv21256400
- AET2Gv20150100
- AET1Gv20694000
